# Biosynthesis of various plant secondary metabolites - Sphingomonas sediminicola
KEGG pathway ssed00999
Organism: Sphingomonas sediminicola (Prokaryotes > Bacteria > Alphaproteobacteria > Sphingomonas)
Genes are placed on KEGG's reference pathway by orthology. The organism may not use every step.
Class: Metabolism > Biosynthesis of other secondary metabolites

[Reactions]
L-Methionine => S-Adenosyl-L-methionine. Orthophosphate + Diphosphate + S-Adenosyl-L-methionine <=> ATP + L-Methionine + H2O (R00177, EC 2.5.1.6). Catalysed by S-adenosylmethionine synthetase: H9L14_00930.
cis-beta-D-Glucosyl-2-hydroxycinnamate => cis-2-Hydroxycinnamate. cis-beta-D-Glucosyl-2-hydroxycinnamate + H2O <=> cis-2-Hydroxycinnamate + D-Glucose (R04998, EC 3.2.1.21). Catalysed by beta-glucosidase: H9L14_00665.
